Organism: Helicobacter hepaticus ATCC 51449. Proteins placed by automatic annotation (unreviewed entries).

Other members. Genes: folK (HH_1142, Q7VH25), folC (HH_0462, Q7VIZ0)

Pathway: tetrahydrofolate biosynthesis (cofactor biosynthesis) in Helicobacter hepaticus ATCC 51449.
